D-tagatose 6-phosphate degradation in Brevibacillus laterosporus LMG 15441

Class: Carbohydrate metabolism. Proteins placed by automatic annotation (unreviewed entries).

Sub-pathway: D-glyceraldehyde 3-phosphate and glycerone phosphate from D-tagatose 6-phosphate
Step 1 of 2: tagatose-6-phosphate kinase (EC 2.7.1.144). Genes: BRLA_c008630 (A0A075R009), rbsK (BRLA_c040380, A0A075RGF9)
  D-tagatofuranose 6-phosphate + ATP = D-tagatofuranose 1,6-bisphosphate + ADP + H(+) [RHEA:12420]
Step 2 of 2: tagatose-bisphosphate aldolase (EC 4.1.2.40). Genes: lacD (BRLA_c026310, A0A075RBR2)
  D-tagatofuranose 1,6-bisphosphate = D-glyceraldehyde 3-phosphate + dihydroxyacetone phosphate [RHEA:22948]
